EMBL GEMs Prevotella paludivivens DSM 17968 JCM 13650: Anaplerotic Reactions
Organism: Prevotella paludivivens DSM 17968 JCM 13650
4 reactions and 4 genes.
The model file names no subsystems; reactions are grouped by the subsystem or pathway that their identifiers have in BiGG, VMH, KEGG or MetaCyc, so a group may be only a fragment of its pathway.

1. Malic enzyme (NADP), EC 1.1.1.40
   L-Malate + NADP+ => CO2 + NADPH + Pyruvate  (cytosol)
   Genes: WP_018463280.1

2. Inorganic diphosphatase, EC 3.6.1.1
   H2O + Diphosphate => H+ + 2 Phosphate  (cytosol)
   Genes: WP_018463215.1 or WP_018464752.1

3. Inorganic triphosphatase, EC 3.6.1.25
   H2O + Inorganic triphosphate => H+ + Phosphate + Diphosphate  (cytosol)
   Genes: WP_018463215.1

4. Phosphoenolpyruvate carboxykinase, EC 4.1.1.49
   ATP + Oxaloacetate => ADP + CO2 + Phosphoenolpyruvate  (cytosol)
   Genes: WP_018464141.1

Genes: WP_018463280.1, WP_018463215.1, WP_018464752.1, WP_018464141.1